Organism: Paraburkholderia rhizosphaerae. Proteins placed by automatic annotation (unreviewed entries).

Sub-pathway: glycolate from 2-phosphoglycolate
Step 1 of 1: phosphoglycolate phosphatase (EC 3.1.3.18). Genes: BX592_15010 (A0A4R8KRU4)
  2-phosphoglycolate + H2O = glycolate + phosphate [RHEA:14369]

Pathway: glycolate biosynthesis (organic acid metabolism) in Paraburkholderia rhizosphaerae.
